RNA biosynthesis > RNA polymerase II-dependent transcription > transcription co-activation > TFIId complex > component TAF7
Oryza brachyantha, MapMan bin assignment (PLAZA 5.0)

Identifier: 15.3.4.2.5
Parent bin: RNA biosynthesis > RNA polymerase II-dependent transcription > transcription co-activation > TFIId complex

Genes assigned to this bin (2):
- LOC102706793 (transcription initiation factor TFIID subunit 7-like)
- LOC102716411 (transcription initiation factor TFIID subunit 7-like)
